Organism: Mus musculus (translated from human by orthology)
Evidence: text mining, prediction, high-throughput screens or automatic expansion of pathway diagrams; not curated as such by hand

Text-mined or predicted regulation:
1. Transcription factors without a cited paper, each regulates transcription of [this gene product]: Ctcf, E2f1, E2f4, Egr1, Esr1, Ets1, Tfap2c [PAZAR, DoRothEA confidence D]

Target: Znf575
Identifier: Q3TXZ1
Protein name: Zinc finger protein 575